A KEGG organism pathway
Organism: Geminocystis sp. NIES-3708 (Prokaryotes > Bacteria > Cyanobacteriota > Geminocystis)
Derived from the reference map by orthology, which does not show that the pathway is active here.

[Genes]
* GM3708_2631: putative acetyltransferase [K03818; EC 2.3.1.-]
* GM3708_1511: undecaprenyl-phosphate N-acetylglucosaminyl 1-phosphate transferase [K02851; EC 2.7.8.33, 2.7.8.35]
* GM3708_418: serine acetyltransferase [K00640; EC 2.3.1.30]
* GM3708_3235: GumL protein [K13665]

This pathway is Exopolysaccharide biosynthesis - Geminocystis sp. NIES-3708.
KEGG pathway gee00543
Class: Metabolism > Glycan biosynthesis and metabolism
